Solute transport > channels > mechanosensitive ion channel (MSL)
Setaria italica, MapMan bin assignment (PLAZA 5.0)

Identifier: 24.3.5
Parent bin: Solute transport > channels

Genes assigned to this bin (6):
- Seita.7G209200
- Seita.9G355200
- Seita.4G086200
- Seita.1G266400
- Seita.7G198000
- Seita.1G272900
